A KEGG organism pathway
Organism: Dietzia sp. JS16-p6b (Prokaryotes > Bacteria > Actinomycetota > Dietzia)
Derived from the reference map by orthology, which does not show that the pathway is active here.

Reaction sequence 1:
Step 1: L-Glutamate => N-Acetyl-L-glutamate. Acetyl-CoA + L-Glutamate <=> CoA + N-Acetyl-L-glutamate (R00259, EC 2.3.1.1). Catalysed by glutamate N-acetyltransferase / amino-acid N-acetyltransferase: CT688_14965; N-acetylglutamate synthase: CT688_14010.
Step 2: N-Acetyl-L-glutamate => N-Acetyl-L-glutamate 5-phosphate. ATP + N-Acetyl-L-glutamate <=> ADP + N-Acetyl-L-glutamate 5-phosphate (R02649, EC 2.7.2.8). Catalysed by acetylglutamate kinase: argB (CT688_07250).
Step 3: N-Acetyl-L-glutamate 5-phosphate => N-Acetyl-L-glutamate 5-semialdehyde. N-Acetyl-L-glutamate 5-semialdehyde + Orthophosphate + NADP+ <=> N-Acetyl-L-glutamate 5-phosphate + NADPH + H+ (R03443, EC 1.2.1.38). Catalysed by N-acetyl-gamma-glutamyl-phosphate reductase: CT688_07240.
Step 4: N-Acetyl-L-glutamate 5-semialdehyde => N-Acetylornithine. N-Acetylornithine + 2-Oxoglutarate <=> N-Acetyl-L-glutamate 5-semialdehyde + L-Glutamate (R02283, EC 2.6.1.11). Catalysed by acetylornithine/N-succinyldiaminopimelate aminotransferase: CT688_07255.
Step 5: N-Acetylornithine <=> L-Ornithine. N-Acetylornithine + L-Glutamate <=> L-Ornithine + N-Acetyl-L-glutamate (R02282, EC 2.3.1.35). Catalysed by glutamate N-acetyltransferase / amino-acid N-acetyltransferase: CT688_14965.

Reaction sequence 2:
Step 1: Carbamoyl phosphate + L-Ornithine => L-Citrulline. Carbamoyl phosphate + L-Ornithine <=> Orthophosphate + L-Citrulline (R01398, EC 2.1.3.3). Catalysed by ornithine carbamoyltransferase: argF (CT688_07260).
Step 2: L-Citrulline + L-Aspartate => N-(L-Arginino)succinate. ATP + L-Citrulline + L-Aspartate <=> AMP + Diphosphate + N-(L-Arginino)succinate (R01954, EC 6.3.4.5). Catalysed by argininosuccinate synthase: CT688_07270.
Step 3: N-(L-Arginino)succinate => L-Arginine + Fumarate. N-(L-Arginino)succinate <=> Fumarate + L-Arginine (R01086, EC 4.3.2.1). Catalysed by argininosuccinate lyase: argH (CT688_07275).

Reaction sequence 3 (genes listed for only part of it):
Step 1: Ammonia => L-Glutamine. ATP + L-Glutamate + Ammonia <=> ADP + Orthophosphate + L-Glutamine (R00253, EC 6.3.1.2). Catalysed by glutamine synthetase: glnT (CT688_00205), glnA (CT688_06120), glnA (CT688_06180), CT688_02240.
Step 2: L-Glutamine => Carbamoyl phosphate. 2 ATP + L-Glutamine + HCO3- + H2O <=> 2 ADP + Orthophosphate + L-Glutamate + Carbamoyl phosphate (R00575, EC 6.3.5.5). Catalysed by carbamoyl-phosphate synthase large subunit: carB (CT688_08395).
Step 3: Carbamoyl phosphate => L-Citrulline. Reaction R01398 (argF), as in step 1 of reaction sequence 2.
Step 4: L-Citrulline => N-(L-Arginino)succinate. Reaction R01954 (CT688_07270), as in step 2 of reaction sequence 2.
Step 5: N-(L-Arginino)succinate => L-Arginine. Reaction R01086 (argH), as in step 3 of reaction sequence 2.
Step 6: L-Arginine => CO2 + Ammonia. Reaction R13308. No gene is listed for this step.

Further reactions:
L-Glutamate <=> Ammonia. L-Glutamate + NAD+ + H2O <=> 2-Oxoglutarate + Ammonia + NADH + H+ (R00243, EC 1.4.1.3). Catalysed by glutamate dehydrogenase (NAD(P)+): CT688_03055.
L-Glutamate <=> Ammonia. L-Glutamate + NADP+ + H2O <=> 2-Oxoglutarate + Ammonia + NADPH + H+ (R00248, EC 1.4.1.3, 1.4.1.4). Catalysed by glutamate dehydrogenase (NAD(P)+): CT688_03055; glutamate dehydrogenase (NADP+): CT688_14480.
L-Glutamine => Ammonia. L-Glutamine + H2O <=> L-Glutamate + Ammonia (R00256, EC 3.5.1.2, 6.3.5.5). Catalysed by glutaminase: CT688_15975, glsA (CT688_02855); carbamoyl-phosphate synthase large subunit: carB; phosphoribosylformylglycinamidine synthase subunit PurQ / glutaminase: CT688_03620.
Urea <=> Urea-1-carboxylate. ATP + Urea + HCO3- <=> ADP + Orthophosphate + Urea-1-carboxylate (R00774, EC 6.3.4.6). Catalysed by urea/guanidine carboxylase: CT688_00500.
Urea-1-carboxylate => CO2. Urea-1-carboxylate + H2O <=> 2 CO2 + 2 Ammonia (R00005, EC 3.5.1.54). Catalysed by allophanate hydrolase: atzF (CT688_00505).
Urea => Ammonia + HCO3-. Urea + 2 H2O <=> HCO3- + 2 Ammonia (R13420, EC 3.5.1.5). Catalysed by urease subunit gamma: CT688_12740.
2-Oxoglutarate => L-Glutamate. L-Alanine + 2-Oxoglutarate <=> Pyruvate + L-Glutamate (R00258, EC 2.6.1.2). Catalysed by alanine-synthesizing transaminase: CT688_15995, CT688_14510.

Name of this pathway: Arginine biosynthesis - Dietzia sp. JS16-p6b
KEGG pathway diz00220
Class: Metabolism > Amino acid metabolism

Modules complete in this genome:
Ornithine biosynthesis, glutamate => ornithine (M00028)
Arginine biosynthesis, ornithine => arginine (M00844)
